EMBL GEMs Pseudorhodobacter wandonensis KCTC 23672: Glutamate metabolism
Organism: Pseudorhodobacter wandonensis KCTC 23672
4 reactions and 6 genes.
The model file names no subsystems; reactions are grouped by the subsystem or pathway that their identifiers have in BiGG, VMH, KEGG or MetaCyc, so a group may be only a fragment of its pathway.

reaction | equation | compartment | EC | gene rule | PMID
GLUNpp: Glutaminase | L-Glutamine + H2O → L-Glutamate + Ammonium | periplasm | 6.3.5.5 | WP_050522624.1 | -
GLNS: Glutamine synthetase | ATP + L-Glutamate + Ammonium → ADP + L-Glutamine + H+ + Phosphate | cytosol | 6.3.1.2 | WP_050522663.1 or WP_050524734.1 | -
GLUSy: Glutamate synthase (NADPH) | 2-Oxoglutarate + L-Glutamine + H+ + NADPH → 2 L-Glutamate + NADP+ | cytosol | 1.4.1.13 | WP_050524780.1 and WP_050524782.1 | -
GLUDxi: Glutamate dehydrogenase  NAD | L-Glutamate + H2O + NAD+ → 2-Oxoglutarate + H+ + NADH + Ammonium | cytosol | 1.4.1.4 | WP_050522828.1 | -